Organism: Psychroflexus halocasei. Proteins placed by automatic annotation (unreviewed entries).

Sub-pathway: XMP from IMP
Step 1 of 1: IMP dehydrogenase (EC 1.1.1.205). Genes: guaB (SAMN05421540_105191, A0A1H4AYU0)
  IMP + NAD(+) + H2O = XMP + NADH + H(+) [RHEA:11708]

Pathway: XMP biosynthesis via de novo pathway (purine metabolism) in Psychroflexus halocasei.
